# Chromatin organisation > nucleosome remodeling > other chromatin remodeling activities > Rad5/16-like group > chromatin remodeling factor (Rad5-like)

Organism: Cucumis sativus
Source: MapMan bin assignment (MapMan store resource 536)

Genes assigned to this bin (1):
- csav3_2g034860

Identifier: 12.4.8.3.2
Parent bin: Chromatin organisation > nucleosome remodeling > other chromatin remodeling activities > Rad5/16-like group
